Fructose and mannose metabolism - Vibrio gazogenes
KEGG pathway vga00051
Organism: Vibrio gazogenes (Prokaryotes > Bacteria > other Gammaproteobacteria > Vibrio)
Derived from the reference map by orthology, which does not show that the pathway is active here.
Class: Metabolism > Carbohydrate metabolism

[GDP-Man biosynthesis, Fru-6P => GDP-Man (module M01000, complete in this genome)]
Step 1: D-Fructose 6-phosphate <=> D-Mannose 6-phosphate. D-Mannose 6-phosphate <=> D-Fructose 6-phosphate (R00772, EC 5.3.1.8). Catalysed by mannose-6-phosphate isomerase: BSQ33_07525.
Step 2: D-Mannose 6-phosphate <=> D-Mannose 1-phosphate (R01818, EC 5.4.2.8). Catalysed by phosphomannomutase: BSQ33_20525, BSQ33_09910.
Step 3: D-Mannose 1-phosphate => GDP-mannose. GTP + D-Mannose 1-phosphate <=> Diphosphate + GDP-mannose (R00885, EC 2.7.7.13). Catalysed by mannose-1-phosphate guanylyltransferase: BSQ33_09905.

[GDP-L-Fuc biosynthesis, GDP-Man => GDP-L-Fuc (module M01016, complete in this genome)]
Step 1: GDP-mannose => GDP-4-dehydro-6-deoxy-D-mannose. GDP-mannose <=> GDP-4-dehydro-6-deoxy-D-mannose + H2O (R00888, EC 4.2.1.47). Catalysed by GDPmannose 4,6-dehydratase: BSQ33_09875.
Step 2: GDP-4-dehydro-6-deoxy-D-mannose => GDP-L-fucose. GDP-L-fucose + NADP+ <=> GDP-4-dehydro-6-deoxy-D-mannose + NADPH + H+ (R05692, EC 1.1.1.271). Catalysed by GDP-L-fucose synthase: BSQ33_09880.

[Further reactions]
D-Fructose => D-Fructose 6-phosphate. ATP + D-Fructose <=> ADP + D-Fructose 6-phosphate (R00760, EC 2.7.1.4). Catalysed by fructokinase: BSQ33_02885, BSQ33_20540.
D-Fructose 6-phosphate => D-Fructose 1,6-bisphosphate. ATP + D-Fructose 6-phosphate <=> ADP + D-Fructose 1,6-bisphosphate (R00756, EC 2.7.1.11). Catalysed by 6-phosphofructokinase 1: BSQ33_13160, BSQ33_10085.
D-Fructose 1,6-bisphosphate => D-Fructose 6-phosphate. D-Fructose 1,6-bisphosphate + H2O <=> D-Fructose 6-phosphate + Orthophosphate (R00762, EC 3.1.3.11). Catalysed by fructose-1,6-bisphosphatase II: BSQ33_10090; fructose-1,6-bisphosphatase I: BSQ33_10825.
D-Fructose 1,6-bisphosphate <=> D-Glyceraldehyde 3-phosphate. D-Fructose 1,6-bisphosphate <=> Glycerone phosphate + D-Glyceraldehyde 3-phosphate (R01068, EC 4.1.2.13). Catalysed by fructose-bisphosphate aldolase, class II: BSQ33_06140, BSQ33_13145.
D-Glyceraldehyde 3-phosphate <=> Glycerone phosphate (R01015, EC 5.3.1.1). Catalysed by triosephosphate isomerase (TIM): BSQ33_10175.
D-Fructose 1-phosphate <=> Glycerone phosphate + D-Glyceraldehyde (R02568, EC 4.1.2.13). Catalysed by fructose-bisphosphate aldolase, class II: BSQ33_06140, BSQ33_13145.
D-Fructose 1-phosphate => D-Fructose 1,6-bisphosphate. ATP + D-Fructose 1-phosphate <=> ADP + D-Fructose 1,6-bisphosphate (R13203, EC 2.7.1.56). Catalysed by 1-phosphofructokinase: BSQ33_18040.
D-Fructose => D-Fructose 1-phosphate. Protein N(pi)-phospho-L-histidine + D-Fructose <=> Protein histidine + D-Fructose 1-phosphate (R03232, EC 2.7.1.202). Catalysed by fructose PTS system EIIA component: BSQ33_18275, BSQ33_18280; fructose PTS system EIIB component: BSQ33_18270, BSQ33_12940; fructose PTS system EIIBC or EIIC component: BSQ33_18265, BSQ33_18045.
1,4-beta-D-Mannan => D-Mannose. 1,4-beta-D-Mannan + (n-1) H2O <=> n D-Mannose (R01332, EC 3.2.1.78). Catalysed by mannan endo-1,4-beta-mannosidase: BSQ33_10390.
alpha-D-Glucose <=> D-Fructose (R00878, EC 5.3.1.5). Catalysed by xylose isomerase: BSQ33_18130.
D-Sorbitol => Sorbitol 6-phosphate. Protein N(pi)-phospho-L-histidine + D-Sorbitol <=> Protein histidine + Sorbitol 6-phosphate (R05820, EC 2.7.1.198). Catalysed by glucitol/sorbitol PTS system EIIA component: BSQ33_18700, BSQ33_18665; glucitol/sorbitol PTS system EIIB component: BSQ33_18670, BSQ33_18705; glucitol/sorbitol PTS system EIIC component: srlA (BSQ33_18710), srlA (BSQ33_18675).
Sorbitol 6-phosphate <=> D-Fructose 6-phosphate. Sorbitol 6-phosphate + NAD+ <=> D-Fructose 6-phosphate + NADH + H+ (R07133, EC 1.1.1.140). Catalysed by sorbitol-6-phosphate 2-dehydrogenase: BSQ33_18695.
D-Allulose 6-phosphate <=> D-Fructose 6-phosphate (R09031, EC 5.1.3.-). Catalysed by D-allulose-6-phosphate 3-epimerase: BSQ33_18260.
D-Mannitol 1-phosphate <=> D-Fructose 6-phosphate. D-Mannitol 1-phosphate + NAD+ <=> D-Fructose 6-phosphate + NADH + H+ (R00758, EC 1.1.1.17). Catalysed by mannitol-1-phosphate 5-dehydrogenase: BSQ33_20285.
D-Mannitol 1-phosphate <=> Mannitol. D-Mannitol 1-phosphate + H2O <=> Mannitol + Orthophosphate (R02167, EC 3.1.3.22). Catalysed by mannitol-1-/sugar-/sorbitol-6-phosphatase: BSQ33_03695; mannitol-1-/sugar-/sorbitol-6-/2-deoxyglucose-6-phosphatase: BSQ33_01365.
Mannitol => D-Mannitol 1-phosphate. Protein N(pi)-phospho-L-histidine + Mannitol <=> Protein histidine + D-Mannitol 1-phosphate (R02704, EC 2.7.1.197). Catalysed by mannitol PTS system EIICBA or EIICB component: BSQ33_20280.

[Modules complete in this genome]
GDP-L-Fuc biosynthesis, GDP-Man => GDP-L-Fuc (M01016)
GDP-Man biosynthesis, Fru-6P => GDP-Man (M01000)
